Organism: Jejuibacter calystegiae. Proteins placed by automatic annotation (unreviewed entries).

Other members. Genes: mdoC (FEM41_15370, A0A4P8YJK1), FEM41_18290 (A0A4P8YL21), mdoH (FEM41_15380, A0A4P8YLM3), mdoG (FEM41_15375, A0A4P8YRA9)

Pathway: osmoregulated periplasmic glucan (OPG) biosynthesis (glycan metabolism) in Jejuibacter calystegiae.
